A KEGG organism pathway
Organism: Pengzhenrongella phosphoraccumulans (Prokaryotes > Bacteria > Actinomycetota > Pengzhenrongella)
The steps and any description are KEGG's general ones. This genome's genes are matched to them by orthology.

[Genes]
VTA80_20690: Ku protein [K10979]
ligD (VTA80_20680): (GenBank) non-homologous end-joining DNA ligase [K01971; EC 6.5.1.1]
VTA80_20685: DNA ligase [K01971; EC 6.5.1.1]

Name of this pathway: Non-homologous end-joining - Pengzhenrongella phosphoraccumulans
KEGG pathway pphp03450
Class: Genetic Information Processing > Replication and repair
